One subsystem of EMBL GEMs Clostridium akagii DSM 12554, a genome-scale metabolic model of Clostridium akagii DSM 12554: 3 reactions and 2 genes.
The model file names no subsystems; reactions are grouped by the subsystem or pathway that their identifiers have in BiGG, VMH, KEGG or MetaCyc, so a group may be only a fragment of its pathway.

1. L-2,3,4,5-tetrahydrodipicolinate N2-acetyltransferase, EC 2.3.1.89
   Acetyl-CoA + H2O + 2,3,4,5-Tetrahydrodipicolinate → CoA + N-Acetyl-L-2-amino-6-oxopimelate  (cytosol)
   Genes: WP_035795827.1

2. E N-acetyl-L,L-diaminopimelate aminotransferase, EC 2.6.1.-
   L-Glutamate + N-Acetyl-L-2-amino-6-oxopimelate ⇌ 2-Oxoglutarate + N6-Acetyl-LL-2,6-diaminoheptanedioate  (cytosol)
   Genes: WP_026884477.1

3. N-acetyl-L,L-diaminopimelate deacetylase, EC 3.5.1.47
   H2O + N6-Acetyl-LL-2,6-diaminoheptanedioate ⇌ LL-2,6-Diaminoheptanedioate + Acetate  (cytosol)

Subsystem: Lysine biosynthesis